Protein sumoylation in Aureobasidium namibiae CBS 147.97

Class: Protein modification. Proteins placed by automatic annotation (unreviewed entries).

Other members. Genes: M436DRAFT_25323 (A0A074WJK7), M436DRAFT_70397 (A0A074WS47), M436DRAFT_48236 (A0A074WSD6)
